EMBL GEMs Sulfurovum riftiae 1812E: Folate biosynthesis
Organism: Sulfurovum riftiae 1812E
3 reactions and 2 genes.
The model file names no subsystems; reactions are grouped by the subsystem or pathway that their identifiers have in BiGG, VMH, KEGG or MetaCyc, so a group may be only a fragment of its pathway.

1. Dihydroneopterin aldolase
   Dihydroneopterin -> Glycolaldehyde + 2 Amino 4 hydroxy 6 hydroxymethyl 7 8 dihydropteridine  (cytosol)

2. Dihydropteroate synthase
   4-Aminobenzoate + 2 Amino 4 hydroxy 6 hydroxymethyl 7 8 dihydropteridine -> Dihydropteroate + H2O  (cytosol)
   Genes: WP_067332689.1

3. PABB, EC 2.6.1.85
   Chorismate + Ammonium -> 4-amino-4-deoxychorismate + H2O  (cytosol)
   Genes: WP_067331342.1

Genes: WP_067332689.1, WP_067331342.1